(S)-allantoin degradation in Botryosphaeria dothidea

Class: Nitrogen metabolism. Proteins placed by automatic annotation (unreviewed entries).

Sub-pathway: allantoate from (S)-allantoin
Step 1 of 1: allantoinase (EC 3.5.2.5). Genes: GTA08_BOTSDO10738 (A0A8H4IIN0)
  (S)-allantoin + H2O = allantoate + H(+) [RHEA:17029]
